7,8-dihydroneopterin triphosphate biosynthesis in Streptosporangium canum

Class: Cofactor biosynthesis. Proteins placed by automatic annotation (unreviewed entries).

Sub-pathway: 7,8-dihydroneopterin triphosphate from GTP
Step 1 of 1: GTP cyclohydrolase I (EC 3.5.4.16). Genes: folE (SAMN05216275_14433, A0A1I4DV40)
  GTP + H2O = 7,8-dihydroneopterin 3'-triphosphate + formate + H(+) [RHEA:17473]
